Phototransduction - Platalea leucorodia (Eurasian spoonbill)
KEGG pathway plec04744
Organism: Platalea leucorodia (Eurasian spoonbill) (Eukaryotes > Animals > Birds > Pelecaniformes)
Derived from the reference map by orthology, which does not show that the pathway is active here.
Only part of this genome's gene assignments is listed here.
Class: Organismal Systems > Sensory system

Phototransduction is a biochemical process by which the photoreceptor cells generate electrical signals in response to captured photons. The vertebrate cascade starts with the absorption of photons by the photoreceptive pigments, the rhodopsins, which consist of a membrane embedded chromophore, 11-cis-retinal, and a G-protein-coupled receptor, opsin. The photon isomerizes 11-cis-retinal to all-trans-retinal which induces a structural change that activates the opsin. This triggers hydrolysis of cGMP by activating a transducinphosphodiesterase 6 (PDE6) cascade, which results in closure of the cGMP-gated cation channels (CNG) in the plasma membrane and membrane hyperpolarization. The hyperpolarization of the membrane potential of the photoreceptor cell modulates the release of neurotransmitters to downstream cells. Recovery from light involves the deactivation of the light- activated intermediates: photolyzed rhodopsin is phosphorylated by rhodopsin kinase (RK) and subsequently capped off by arrestin; GTP-binding transducin alpha subunit deactivates through a process that is stimulated by RGS9.

Interactions and regulation (reference wiring, genes placed by orthology)
* Key: -> activation, -| inhibition, => induced expression, =| repressed expression, --- binding, -+- dissociation, ..> indirect effect, -/- lost interaction, ... state change.
* Calcium cation --- CALM2 group (CALM2, CALM1, CALML4, LOC309589203)
* SAG -| RHO/LOC309599070
* RHO/LOC309599070 --- 11-cis-Retinal
* Retinal --- RHO/LOC309599070

Genes
* CALM2 (309587772): calmodulin [K02183]
* LOC309589203 (309589203): calmodulin [K02183]
* CALM1 (309593755): calmodulin [K02183]
* CALML4 (309595298): calmodulin [K02183]
* RHO (309595433): rhodopsin [K04250]
* LOC309599070 (309599070): rhodopsin [K04250]
* SLC24A1 (309594935): solute carrier family 24 (sodium/potassium/calcium exchanger), member 1 [K13749]
* PDE6B (309603063): rod cGMP-specific 3',5'-cyclic phosphodiesterase subunit beta [K13756; EC 3.1.4.35]
* SAG (309594477): S-arrestin [K19627]
